Organism: Marilutibacter alkalisoli. Proteins placed by automatic annotation (unreviewed entries).

Sub-pathway: glutathione from L-cysteine and L-glutamate
Step 2 of 2: glutathione synthase (EC 6.3.2.3). Genes: gshB (FKV23_12520, A0A514BTW5)
  gamma-L-glutamyl-L-cysteine + glycine + ATP = glutathione + ADP + phosphate + H(+) [RHEA:13557]

Pathway: glutathione biosynthesis (sulfur metabolism) in Marilutibacter alkalisoli.
